One subsystem of AGORA2 Haemophilus paraphrohaemolyticus CCUG 3718, a genome-scale metabolic model of Haemophilus paraphrohaemolyticus CCUG 3718, version 2.01: 20 reactions and 7 genes.
Reactions are grouped by the subsystem they have in other AGORA2 strains.

1. S-adenosylmethione:2-demthylmenaquinone methyltransferase (menaquinone 8)
   2-Demethylmenaquinone 8 + S-Adenosyl-L-methionine → S-Adenosyl-L-homocysteine + proton + Menaquinone 8  (cytoplasm)
   Genes: B0184_RS05365

2. 2-heptaprenyl-1,4-naphthoquinone methyltransferase (EC 2.1.1.163), EC 2.1.1.-
   S-Adenosyl-L-methionine + Demethylphylloquinone ⇌ S-Adenosyl-L-homocysteine + proton + phylloquinone  (cytoplasm)
   Genes: B0184_RS05365

3. Chorismate pyruvate lyase, EC 4.1.3.40
   chorismate → 4-hydroxybenzoate + Pyruvate  (cytoplasm)

4. Hydroxybenzoate octaprenyltransferase, EC 2.5.1.39
   4-hydroxybenzoate + all-trans-Octaprenyl diphosphate → 3-Octaprenyl-4-hydroxybenzoate + Diphosphate  (cytoplasm)

5. Octaprenyl-hydroxybenzoate decarboxylase, EC 4.1.1.-
   3-Octaprenyl-4-hydroxybenzoate + proton → 2-Octaprenylphenol + Carbon dioxide  (cytoplasm)

6. 2-Octaprenylphenol hydroxylase (anaerobic)
   2-Octaprenylphenol + 2 ATP + 3 Water + Nicotinamide adenine dinucleotide → 2-Octaprenyl-6-hydroxyphenol + 2 ADP + 3 proton + Nicotinamide adenine dinucleotide - reduced + 2 hydrogenphosphate  (cytoplasm)

7. 2-octaprenyl-6-hydroxyphenol methylase, EC 2.1.1.222, 2.1.1.64
   2-Octaprenyl-6-hydroxyphenol + S-Adenosyl-L-methionine → 2-Octaprenyl-6-methoxyphenol + S-Adenosyl-L-homocysteine + proton  (cytoplasm)

8. 2-octaprenyl-6-methoxyphenol hydroxylase (anaerobic), EC 1.14.13.-
   2-Octaprenyl-6-methoxyphenol + 2 ATP + 3 Water + Nicotinamide adenine dinucleotide → 2-Octaprenyl-6-methoxy-1,4-benzoquinol + 2 ADP + 3 proton + Nicotinamide adenine dinucleotide - reduced + 2 hydrogenphosphate  (cytoplasm)

9. 2-Octaprenyl-6-methoxy-benzoquinol methylase, EC 2.1.1.201
   2-Octaprenyl-6-methoxy-1,4-benzoquinol + S-Adenosyl-L-methionine → 2-Octaprenyl-3-methyl-6-methoxy- 1,4-benzoquinol + S-Adenosyl-L-homocysteine + proton  (cytoplasm)

10. 2-Octaprenyl-3-methyl-6-methoxy-1,4-benzoquinol hydroxylase (anaerobic), EC 1.14.13.-
   2-Octaprenyl-3-methyl-6-methoxy- 1,4-benzoquinol + 2 ATP + 3 Water + Nicotinamide adenine dinucleotide → 2-Octaprenyl-3-methyl-5-hydroxy-6-methoxy-1,4-benzoquinol + 2 ADP + 3 proton + Nicotinamide adenine dinucleotide - reduced + 2 hydrogenphosphate  (cytoplasm)

11. 3-Dimethylubiquinonol 3-methyltransferase, EC 2.1.1.64
   2-Octaprenyl-3-methyl-5-hydroxy-6-methoxy-1,4-benzoquinol + S-Adenosyl-L-methionine → S-Adenosyl-L-homocysteine + proton + Ubiquinol-8  (cytoplasm)

12. isochorismate synthase, EC 5.4.99.6
   chorismate ⇌ Isochorismate  (cytoplasm)
   Genes: B0184_RS10310

13. 2-succinyl-5-enolpyruvyl-6-hydroxy-3-cyclohexene-1-carboxylic-acid synthase, EC 2.2.1.9
   2-Oxoglutarate + proton + Isochorismate → 2-Succinyl-5-enolpyruvyl-6-hydroxy-3-cyclohexene-1-carboxylate + Carbon dioxide  (cytoplasm)
   Genes: B0184_RS08080

14. 2-succinyl-6-hydroxy-2,4-cyclohexadiene-1-carboxylate synthase, EC 4.2.99.20
   2-Succinyl-5-enolpyruvyl-6-hydroxy-3-cyclohexene-1-carboxylate → 2-Succinyl-6-hydroxy-2,4-cyclohexadiene-1-carboxylate + Pyruvate  (cytoplasm)
   Genes: B0184_RS08085

15. O-succinylbenzoate-CoA synthase, EC 4.2.1.-
   2-Succinyl-6-hydroxy-2,4-cyclohexadiene-1-carboxylate → Water + o-Succinylbenzoate  (cytoplasm)
   Genes: B0184_RS06190

16. o-succinylbenzoate-CoA ligase, EC 6.2.1.26
   ATP + Coenzyme A + o-Succinylbenzoate → AMP + Diphosphate + O-Succinylbenzoyl-CoA  (cytoplasm)
   Genes: B0184_RS06790

17. 1,4-dihydroxy-2-naphthoyl-CoA synthase
   proton + O-Succinylbenzoyl-CoA → 1,4-Dihydroxy-2-naphthoyl-CoA + Water  (cytoplasm)
   Genes: B0184_RS03090

18. naphthoate synthase, EC 4.1.3.36
   O-Succinylbenzoyl-CoA → Coenzyme A + 1,4-Dihydroxy-2-naphthoate  (cytoplasm)
   Genes: B0184_RS03090

19. 1,4-dihydroxy-2-naphthoate octaprenyltransferase, EC 2.5.1.74
   1,4-Dihydroxy-2-naphthoate + proton + all-trans-Octaprenyl diphosphate → 2-Demethylmenaquinol 8 + Carbon dioxide + Diphosphate  (cytoplasm)

20. S-adenosylmethione:2-demthylmenaquinole methyltransferase (menaquinone 8), EC 2.1.1.163
   2-Demethylmenaquinol 8 + S-Adenosyl-L-methionine → S-Adenosyl-L-homocysteine + proton + Menaquinol 8  (cytoplasm)

Genes: B0184_RS05365, B0184_RS03090, B0184_RS10310, B0184_RS08080, B0184_RS08085, B0184_RS06790, B0184_RS06190

Subsystem: Ubiquinone and other terpenoid-quinone biosynthesis